A KEGG organism pathway
Organism: Fulvitalea axinellae (Prokaryotes > Bacteria > Bacteroidota > Fulvitalea)
Derived from the reference map by orthology, which does not show that the pathway is active here.

## Reaction sequence 1
Step 1: Pimeloyl-[acyl-carrier protein] => 8-Amino-7-oxononanoate. Pimeloyl-[acyl-carrier protein] + L-Alanine <=> 8-Amino-7-oxononanoate + Acyl-carrier protein + CO2 (R10124, EC 2.3.1.47). Catalysed by 8-amino-7-oxononanoate synthase: bioF_1 (FUAX_20250), bioF_2 (FUAX_51910).
Step 2: New starting compound: Pimeloyl-CoA => 8-Amino-7-oxononanoate. Pimeloyl-CoA + L-Alanine <=> 8-Amino-7-oxononanoate + CoA + CO2 (R03210, EC 2.3.1.47). Catalysed by 8-amino-7-oxononanoate synthase: bioF_1, bioF_2.
Step 3: 8-Amino-7-oxononanoate => 7,8-Diaminononanoate. S-Adenosyl-L-methionine + 8-Amino-7-oxononanoate <=> S-Adenosyl-4-methylthio-2-oxobutanoate + 7,8-Diaminononanoate (R03231, EC 2.6.1.62). Catalysed by adenosylmethionine---8-amino-7-oxononanoate aminotransferase: FUAX_20260.
Step 4: 7,8-Diaminononanoate => Dethiobiotin. ATP + 7,8-Diaminononanoate + CO2 <=> ADP + Orthophosphate + Dethiobiotin (R03182, EC 6.3.3.3). Catalysed by dethiobiotin synthetase: bioD (FUAX_20210).
Step 5: Dethiobiotin => Biotin. Dethiobiotin + Sulfur donor + 2 S-Adenosyl-L-methionine + 2 e- + 2 H+ <=> Biotin + 2 L-Methionine + 2 5'-Deoxyadenosine (R01078, EC 2.8.1.6). Catalysed by biotin synthase: bioB (FUAX_14180).

## Reaction sequence 2 (genes listed for only part of it)
Step 1: Malonyl-[acyl-carrier protein] => Malonyl-[acp] methyl ester. S-Adenosyl-L-methionine + Malonyl-[acyl-carrier protein] <=> S-Adenosyl-L-homocysteine + Malonyl-[acp] methyl ester (R09543, EC 2.1.1.197). Catalysed by malonyl-CoA O-methyltransferase: FUAX_20220.
Step 2: Malonyl-[acp] methyl ester => 3-Ketoglutaryl-[acp] methyl ester. Malonyl-[acp] methyl ester + Malonyl-[acyl-carrier protein] <=> 3-Ketoglutaryl-[acp] methyl ester + CO2 + Acyl-carrier protein (R10115, EC 2.3.1.179). Catalysed by 3-oxoacyl-[acyl-carrier-protein] synthase II: fabF (FUAX_31000).
Step 3: 3-Ketoglutaryl-[acp] methyl ester => 3-Hydroxyglutaryl-[acp] methyl ester. 3-Ketoglutaryl-[acp] methyl ester + NADPH + H+ <=> 3-Hydroxyglutaryl-[acp] methyl ester + NADP+ (R10116, EC 1.1.1.100). Catalysed by 3-oxoacyl-[acyl-carrier protein] reductase: FUAX_02890, FUAX_07850.
Step 4: 3-Hydroxyglutaryl-[acp] methyl ester => Enoylglutaryl-[acp] methyl ester. Reaction R10117. No gene is listed for this step.
Step 5: Enoylglutaryl-[acp] methyl ester => Glutaryl-[acp] methyl ester. Enoylglutaryl-[acp] methyl ester + NADPH + H+ <=> Glutaryl-[acp] methyl ester + NADP+ (R10118, EC 1.3.1.10). Catalysed by enoyl-[acyl-carrier protein] reductase I: FUAX_34040.
Step 6: Glutaryl-[acp] methyl ester => 3-Ketopimeloyl-[acp] methyl ester. Glutaryl-[acp] methyl ester + Malonyl-[acyl-carrier protein] <=> 3-Ketopimeloyl-[acp] methyl ester + CO2 + Acyl-carrier protein (R10119, EC 2.3.1.179). Catalysed by 3-oxoacyl-[acyl-carrier-protein] synthase II: fabF.
Step 7: 3-Ketopimeloyl-[acp] methyl ester => 3-Hydroxypimeloyl-[acp] methyl ester. 3-Ketopimeloyl-[acp] methyl ester + NADPH + H+ <=> 3-Hydroxypimeloyl-[acp] methyl ester + NADP+ (R10120, EC 1.1.1.100). Catalysed by 3-oxoacyl-[acyl-carrier protein] reductase: FUAX_02890, FUAX_07850.
Step 8: 3-Hydroxypimeloyl-[acp] methyl ester => Enoylpimeloyl-[acp] methyl ester. Reaction R10121. No gene is listed for this step.
Step 9: Enoylpimeloyl-[acp] methyl ester => Pimeloyl-[acyl-carrier protein] methyl ester. Enoylpimeloyl-[acp] methyl ester + NADPH + H+ <=> Pimeloyl-[acyl-carrier protein] methyl ester + NADP+ (R10122, EC 1.3.1.10). Catalysed by enoyl-[acyl-carrier protein] reductase I: FUAX_34040.
Step 10: Pimeloyl-[acyl-carrier protein] methyl ester => Pimeloyl-[acyl-carrier protein]. Pimeloyl-[acyl-carrier protein] methyl ester + H2O <=> Pimeloyl-[acyl-carrier protein] + Methanol (R09725, EC 3.1.1.85). Catalysed by pimeloyl-[acyl-carrier protein] methyl ester esterase: FUAX_20230.

## Further reactions
8-Amino-7-(carboxyamino)nonanoate => Dethiobiotin. 8-Amino-7-(carboxyamino)nonanoate + ATP <=> Dethiobiotin + ADP + Orthophosphate (R12934, EC 6.3.3.3). Catalysed by dethiobiotin synthetase: bioD.
Biotin => Biotinyl-5'-AMP. ATP + Biotin <=> Diphosphate + Biotinyl-5'-AMP (R01074, EC 6.3.4.15). Catalysed by BirA family transcriptional regulator, biotin operon repressor / biotin---[acetyl-CoA-carboxylase] ligase: FUAX_04140.
Biotinyl-5'-AMP => Holo-[carboxylase]. Biotinyl-5'-AMP + Apo-[carboxylase] <=> AMP + Holo-[carboxylase] (R05145, EC 6.3.4.15). Catalysed by BirA family transcriptional regulator, biotin operon repressor / biotin---[acetyl-CoA-carboxylase] ligase: FUAX_04140.

The pathway described above: Biotin metabolism - Fulvitalea axinellae
KEGG pathway fax00780
Class: Metabolism > Metabolism of cofactors and vitamins

## Modules complete in this genome
Biotin biosynthesis, pimeloyl-ACP/CoA => biotin (M00123)
